# Cell cycle organisation > mitosis and meiosis > meiotic recombination > meiotic crossover > class I interference-sensitive crossover pathway > DNA helicase (RCK/MER3)

Organism: Lonicera japonica
Source: MapMan bin assignment (PLAZA 5.0)

Genes assigned to this bin (1):
- Lj7C596T1

Identifier: 13.3.5.5.1.1
Parent bin: Cell cycle organisation > mitosis and meiosis > meiotic recombination > meiotic crossover > class I interference-sensitive crossover pathway
